Aromatic amino acid biosynthesis in Subtercola endophyticus AK-R2A1-2

Genome GCF_021044565.1 (Actinomycetota); 16 of 23 orthologous groups present.

- AroG2, 3-deoxy-D-arabino-heptulosonate 7-phosphate (DAHP) synthase (COG3200; EC 2.5.1.54): LQ955_RS07025 (WP_231028080.1, 444 aa)
- AroB, 3-dehydroquinate synthetase (COG0337; EC 4.2.3.4): LQ955_RS05920 (WP_231027259.1, 386 aa)
- AroQ, 3-dehydroquinate dehydratase (COG0757; EC 4.2.1.10): LQ955_RS05925 (WP_231027260.1, 167 aa)
- AroE, Shikimate 5-dehydrogenase (COG0169; EC 1.1.1.25): LQ955_RS05905 (WP_231027256.1, 299 aa)
- AroK, Shikimate kinase (COG0703; EC 2.7.1.71): LQ955_RS05915 (WP_231027258.1, 167 aa)
- AroA, 5-enolpyruvylshikimate-3-phosphate synthase (COG0128; EC 2.5.1.19): LQ955_RS04260 (WP_231026975.1, 465 aa), LQ955_RS07320 (WP_231027512.1, 1079 aa)
- AroC, Chorismate synthase (COG0082; EC 4.2.3.5): LQ955_RS05910 (WP_231027257.1, 406 aa)
- PheA, Chorismate mutase (COG1605; EC 5.4.99.5): LQ955_RS18220 (WP_231025896.1, 123 aa)
- PheA2, Prephenate dehydratase (COG0077; EC 4.2.1.51): LQ955_RS16535 (WP_231025578.1, 331 aa)
- TyrA, Prephenate dehydrogenase (COG0287; EC 1.3.1.12): LQ955_RS08090 (WP_231027657.1, 359 aa)
- TrpE, Anthranilate/para-aminobenzoate synthases component I (COG0147): LQ955_RS06040 (WP_231027281.1, 514 aa), LQ955_RS08505 (WP_231027731.1, 471 aa)
- PabA, Anthranilate/para-aminobenzoate synthase component II (glutamine amidotransferase) (COG0512): LQ955_RS15420 (WP_231025378.1, 213 aa)
- TrpD, Anthranilate phosphoribosyltransferase glycosyltransferase domain (COG0547; EC 2.4.2.18): LQ955_RS06820 (WP_231027421.1, 350 aa)
- TrpC, Indole-3-glycerol phosphate synthase (COG0134; EC 4.1.1.48): LQ955_RS06055 (WP_231027284.1, 257 aa)
- TrpA, Tryptophan synthase alpha chain (COG0159; EC 4.2.1.20): LQ955_RS06065 (WP_231027286.1, 280 aa)
- TrpB, Tryptophan synthase beta chain (COG0133; EC 4.2.1.20): LQ955_RS06060 (WP_231027285.1, 444 aa)
Not found in this genome: AroGA (COG2876), AroG1 (COG0722), AroD (COG0710), AroK2 (COG1685), AroH (COG4401), TrpF (COG0135), TrpB2 (COG1350)
